# Viral life cycle - HIV-1 - Marixanthomonas sp. SCSIO 43207
KEGG pathway marx03250
Organism: Marixanthomonas sp. SCSIO 43207 (Prokaryotes > Bacteria > Bacteroidota > Marixanthomonas)
The steps and any description are KEGG's general ones. This genome's genes are matched to them by orthology.
Class: Genetic Information Processing > Information processing in viruses

Genes
- INR76_10220: peptidylprolyl isomerase [K03767; EC 5.2.1.8]
- INR76_13175: peptidylprolyl isomerase [K03767; EC 5.2.1.8]
